thiazole component of thiamine diphosphate biosynthesis I in Desmarestia herbacea
Subsystem of 16bestgem Desmarestia herbacea MALE, a genome-scale metabolic model of Desmarestia herbacea. It holds 3 reactions and 11 genes.

- H+ + pyruvate + D-glyceraldehyde 3-phosphate -> 1-deoxy-D-xylulose 5-phosphate + CO2 in the cytosol. 1-Deoxy-D-xylulose-5-phosphate pyruvate-lyase (carboxylating), encoded by (D_herbacea_M_contig140_2448_1) or (D_herbacea_M_contig8_14939_1) or (D_herbacea_M_contig18_4201_1).
- 1-deoxy-D-xylulose 5-phosphate + 2-iminoacetate + a thiocarboxylated-[ThiS sulfur-carrier protein] -> 2-[(2R,5Z)-2-carboxy-4-methylthiazol-5(2H)-ylidene]ethyl phosphate + 2 H2O + a [ThiS sulfur-carrier protein] in the cytosol. thiazole synthase, encoded by D_herbacea_M_contig1204_1540_1.
- L-cysteine + a [ThiI sulfur-carrier protein]-L-cysteine -> L-alanine + a [ThiI sulfur-carrier protein]-S-sulfanyl-L-cysteine in the cytosol. cysteine:[ThiI sulfur-carrier protein]-L-cysteine sulfurtransferase desulfurase, encoded by (D_herbacea_M_contig131_2030_1) or (D_herbacea_M_contig40_10299_1) or (D_herbacea_M_contig423_10674_1) or (D_herbacea_M_contig299_7968_1) or (D_herbacea_M_contig551_12686_1) or (D_herbacea_M_contig66_13813_1) or (D_herbacea_M_contig551_12686_1 and D_herbacea_M_contig299_7968_1 and D_herbacea_M_contig65_13741_1).

Genes: D_herbacea_M_contig140_2448_1, D_herbacea_M_contig8_14939_1, D_herbacea_M_contig18_4201_1, D_herbacea_M_contig131_2030_1, D_herbacea_M_contig40_10299_1, D_herbacea_M_contig423_10674_1, D_herbacea_M_contig299_7968_1, D_herbacea_M_contig551_12686_1, D_herbacea_M_contig66_13813_1, D_herbacea_M_contig65_13741_1, D_herbacea_M_contig1204_1540_1